Organism: Lactuca sativa
Source: MapMan bin assignment (PLAZA 5.0)

Genes assigned to this bin (1):
- Lsat_1_v5_gn_1_13321

MapMan bin: RNA processing > organelle machinery > RNA modification > C-to-U RNA editing > PPR-type RNA editing factor activities > RNA editing factor (OTP87)
Identifier: 16.11.3.3.4.28
Parent bin: RNA processing > organelle machinery > RNA modification > C-to-U RNA editing > PPR-type RNA editing factor activities
